N-acetylneuraminate degradation in Oceanobacillus oncorhynchi

Class: Amino-sugar metabolism. Proteins placed by automatic annotation (unreviewed entries).

Sub-pathway: D-fructose 6-phosphate from N-acetylneuraminate
Step 1 of 5: N-acetylneuraminate lyase (EC 4.1.3.3). Genes: nanA (BN997_00753, A0A0A1M6N1)
  aceneuramate = aldehydo-N-acetyl-D-mannosamine + pyruvate [RHEA:23296]
Step 3 of 5: N-acylglucosamine-6-phosphate 2-epimerase (EC 5.1.3.9). Genes: nanE (BN997_00749, A0A0A1MPE0)
  an N-acyl-D-glucosamine 6-phosphate = an N-acyl-D-mannosamine 6-phosphate [RHEA:23932]
Step 5 of 5: glucosamine-6-phosphate deaminase (EC 3.5.99.6). Genes: nagB_2 (BN997_02385, A0A0A1MSF1)
  alpha-D-glucosamine 6-phosphate + H2O = beta-D-fructose 6-phosphate + NH4(+) [RHEA:12172]
